# Protein modification > glycosylation > N-linked glycosylation > complex N-glycan maturation > beta-1,2-xylosyltransferase

Organism: Setaria italica
Source: MapMan bin assignment (PLAZA 5.0)

Genes assigned to this bin (1):
- Seita.6G203300

Identifier: 18.1.1.6.7
Parent bin: Protein modification > glycosylation > N-linked glycosylation > complex N-glycan maturation
